Organism: Calamus simplicifolius
Source: MapMan bin assignment (PLAZA 5.0)

Genes assigned to this bin (6):
CALSI_Maker00002262, CALSI_Maker00021281, CALSI_Maker00026544, CALSI_Maker00036619, CALSI_Maker00049234, CALSI_Maker00049851

MapMan bin: Protein biosynthesis > organelle machinery > mitochondrial ribosome > large ribosomal subunit proteome > component mtRPL7/L12
Identifier: 17.7.1.1.8
Parent bin: Protein biosynthesis > organelle machinery > mitochondrial ribosome > large ribosomal subunit proteome
